A KEGG organism pathway
Organism: Parageobacillus toebii NBRC 107807 (Prokaryotes > Bacteria > Bacilli > Parageobacillus)
Derived from the reference map by orthology, which does not show that the pathway is active here.

Genes
- icd (DER53_01230): NADP-dependent isocitrate dehydrogenase [K00031; EC 1.1.1.42]
- DER53_06830: NADP-dependent isocitrate dehydrogenase [K00031; EC 1.1.1.42]
- DER53_13630: hydroxymethylglutaryl-CoA lyase [K01640; EC 4.1.3.4]
- DER53_10700: CoA transferase [K01796; EC 5.1.99.4]
- DER53_01010: long-chain-fatty-acid--CoA ligase [K01897; EC 6.2.1.3]
- DER53_07865: fatty acid--CoA ligase family protein [K01897; EC 6.2.1.3]
- DER53_02550: catalase [K03781; EC 1.11.1.6]
- DER53_15965: superoxide dismutase [K04564; EC 1.15.1.1]
- DER53_16745: superoxide dismutase [K04564; EC 1.15.1.1]
- DER53_02105: superoxide dismutase family protein [K04565; EC 1.15.1.1]

The pathway described above: Peroxisome - Parageobacillus toebii NBRC 107807
KEGG pathway ptb04146
Class: Cellular Processes > Transport and catabolism
